Proline degradation in Starkeya novella DSM 506

Genome GCF_000092925.1 (Alphaproteobacteria); 2 of 2 orthologous groups present.

- AdhE, Succinate-semialdehyde dehydrogenase (COG1012; EC 1.2.1.16): SNOV_RS02540 (WP_013165340.1, 479 aa), SNOV_RS04035 (WP_013165639.1, 486 aa), SNOV_RS06230 (WP_013166065.1, 476 aa), SNOV_RS06490 (WP_272481029.1, 101 aa), SNOV_RS08345 (WP_013166478.1, 514 aa), SNOV_RS10255 (WP_041782161.1, 495 aa), SNOV_RS12050 (WP_013167214.1, 505 aa), SNOV_RS14405 (WP_013167686.1, 479 aa), SNOV_RS15030 (WP_013167808.1, 713 aa), SNOV_RS16730 (WP_013168143.1, 480 aa), SNOV_RS17210 (WP_013168242.1, 496 aa), SNOV_RS18130 (WP_013168423.1, 502 aa), SNOV_RS21300 (WP_041783743.1, 480 aa), SNOV_RS21525 (WP_013169089.1, 474 aa), SNOV_RS21550 (WP_013169093.1, 458 aa), SNOV_RS21835 (WP_013169150.1, 461 aa)
- PutA, Proline dehydrogenase (COG0506; EC 1.5.5.2): SNOV_RS10165 (WP_013166835.1, 1276 aa)
